Alanine and Aspartate Metabolism in Photobacterium swingsii CAIM 1393
Subsystem of EMBL GEMs Photobacterium swingsii CAIM 1393, a genome-scale metabolic model of Photobacterium swingsii CAIM 1393. It holds 6 reactions and 8 genes.
The model file names no subsystems; reactions are grouped by the subsystem or pathway that their identifiers have in BiGG, VMH, KEGG or MetaCyc, so a group may be only a fragment of its pathway.

1. Alanine racemase (ALAR), EC 5.1.1.1
   L-Alanine <-> D-Alanine  (cytosol)
   Genes: alr [WP_048900363_1] or alr [WP_084711841_1]

2. L-alanine transaminase (ALATA_L), EC 2.6.1.2
   2-Oxoglutarate + L-Alanine <-> L-Glutamate + Pyruvate  (cytosol)
   Genes: OCU77_RS12330 [WP_048899111_1]

3. Aspartate transaminase (ASPTA), EC 2.6.1.1
   2-Oxoglutarate + L-Aspartate <-> L-Glutamate + Oxaloacetate  (cytosol)
   Genes: OCU77_RS06755 [WP_048897295_1]

4. E L-alanine-alpha-keto acid aminotransferase (ASPTA6), EC 2.6.1.12
   L-Alanine + Oxaloacetate <-> L-Aspartate + Pyruvate  (cytosol)
   Genes: OCU77_RS01645 [WP_048899182_1]

5. Asparagine synthase (glutamine-hydrolysing) (ASNS1), EC 6.3.5.4
   L-Aspartate + ATP + L-Glutamine + H2O -> AMP + L-Asparagine + L-Glutamate + H+ + Diphosphate  (cytosol)
   Genes: asnB [WP_048898689_1] or OCU77_RS17380 [WP_048900266_1] or OCU77_RS08050 [WP_048901080_1]

6. L-aspartase (ASPT), EC 4.3.1.1
   L-Aspartate -> Fumarate + Ammonium  (cytosol)
   Genes: aspA [WP_048899865_1]

Genes: alr, OCU77_RS12330, asnB, OCU77_RS17380, OCU77_RS08050, aspA, OCU77_RS06755, OCU77_RS01645